Multi-process regulation > phosphatidylinositol and inositol phosphate system > biosynthesis > inositol phosphate kinase activities
Saccharum spontaneum, MapMan bin assignment (PLAZA 5.0)

Identifier: 27.5.1.5
Parent bin: Multi-process regulation > phosphatidylinositol and inositol phosphate system > biosynthesis
Child terms with annotated genes: Multi-process regulation > phosphatidylinositol and inositol phosphate system > biosynthesis > inositol phosphate kinase activities > inositol pentakisphosphate kinase (IPK1) (4); Multi-process regulation > phosphatidylinositol and inositol phosphate system > biosynthesis > inositol phosphate kinase activities > inositol polyphosphate kinase (ITPK) (18); Multi-process regulation > phosphatidylinositol and inositol phosphate system > biosynthesis > inositol phosphate kinase activities > inositol trisphosphate kinase (ITPK4) (4); Multi-process regulation > phosphatidylinositol and inositol phosphate system > biosynthesis > inositol phosphate kinase activities > bifunctional inositol pyrophosphate kinase and phosphatase (VIP) (3)

Multi-process regulation > phosphatidylinositol and inositol phosphate system > biosynthesis > inositol phosphate kinase activities > inositol pentakisphosphate kinase (IPK1) (4):
- Sspon.05G0002150-1A
- Sspon.05G0002150-1P
- Sspon.05G0002150-2B
- Sspon.05G0002150-3D

Multi-process regulation > phosphatidylinositol and inositol phosphate system > biosynthesis > inositol phosphate kinase activities > inositol polyphosphate kinase (ITPK) (18):
Sspon.01G0015220-1A, Sspon.01G0015220-2B, Sspon.01G0015220-3D, Sspon.01G0015680-1A, Sspon.01G0015680-1P, Sspon.01G0015680-2B, Sspon.01G0015680-3C, Sspon.01G0015680-4D, Sspon.01G0027670-1A, Sspon.01G0027670-2B, Sspon.01G0027670-3C, Sspon.01G0027670-4D, Sspon.01G0027710-1A, Sspon.01G0036540-1B, Sspon.01G0036540-2C, Sspon.01G0036540-3D, Sspon.04G0026110-1B, Sspon.04G0026110-2C

Multi-process regulation > phosphatidylinositol and inositol phosphate system > biosynthesis > inositol phosphate kinase activities > inositol trisphosphate kinase (ITPK4) (4):
- Sspon.02G0009980-2B
- Sspon.02G0009980-1A
- Sspon.02G0009980-4D
- Sspon.02G0010080-2D

Multi-process regulation > phosphatidylinositol and inositol phosphate system > biosynthesis > inositol phosphate kinase activities > bifunctional inositol pyrophosphate kinase and phosphatase (VIP) (3):
- Sspon.01G0025310-1A
- Sspon.03G0005410-2B
- Sspon.01G0056460-2D
